AGORA2 Rhodococcus rhodochrous ATCC 21198: Pentose phosphate pathway
Organism: Rhodococcus rhodochrous ATCC 21198
22 reactions and 21 genes.

reaction | equation | compartment | EC | gene rule | PMID
DRPAr: 2-Deoxy-D-ribose-5-phosphate acetaldehyde-lyase | 2-deoxy-D-ribose 5-phosphate(2-) <=> Acetaldehyde + Glyceraldehyde 3-phosphate | cytosol | 4.1.2.4 | g.214743.CDS.5096 | -
TALA: Transaldolase | Glyceraldehyde 3-phosphate + Sedoheptulose 7-phosphate <=> D-Erythrose 4-phosphate + D-Fructose 6-phosphate | cytosol | 2.2.1.2 | g.214743.CDS.4206 | -
FBA3: Sedoheptulose 1,7-bisphosphate D-glyceraldehyde-3-phosphate-lyase | Sedoheptulose 1,7-bisphosphate <=> Dihydroxyacetone phosphate + D-Erythrose 4-phosphate | cytosol | 4.1.2.13 | g.214743.CDS.845 | -
TKT2: Transketolase | D-Erythrose 4-phosphate + D-xylulose 5-phosphate(2-) <=> D-Fructose 6-phosphate + Glyceraldehyde 3-phosphate | cytosol | 2.2.1.1 | g.214743.CDS.4280 or g.214743.CDS.401 or g.214743.CDS.248 | -
TKT1: Transketolase | alpha-D-Ribose 5-phosphate + D-xylulose 5-phosphate(2-) <=> Glyceraldehyde 3-phosphate + Sedoheptulose 7-phosphate | cytosol | 2.2.1.1 | g.214743.CDS.4280 or g.214743.CDS.401 or g.214743.CDS.248 | -
PFK_3: ATPSedoheptulose 7-phosphate 1-phosphotransferase | ATP + Sedoheptulose 7-phosphate => ADP + H+ + Sedoheptulose 1,7-bisphosphate | cytosol | 2.7.1.11 | g.214743.CDS.257 | -
G6PBDH: beta-D-Glucose-6-phosphateNADP+ 1-oxoreductase | beta-D-glucose 6-phosphate + NADP+ <=> 6-phospho-D-glucono-1,5-lactone + H+ + NADPH | cytosol | 1.1.1.49 | g.214743.CDS.3544 or g.214743.CDS.4049 | -
G6PDH2r: Glucose 6-Phosphate Dehydrogenase | D-Glucose 6-phosphate + NADP+ <=> 6-phospho-D-glucono-1,5-lactone + H+ + NADPH | cytosol | 1.1.1.363, 1.1.1.49 | g.214743.CDS.3544 or g.214743.CDS.4049 | -
PGL: 6-Phosphogluconolactonase | 6-phospho-D-glucono-1,5-lactone + H2O => 6-Phospho-D-gluconate + H+ | cytosol | 3.1.1.31 | g.214743.CDS.4784 | -
EDD: 6-phosphogluconate dehydratase | 6-Phospho-D-gluconate => 2-Dehydro-3-deoxy-D-gluconate 6-phosphate + H2O | cytosol | 4.2.1.12 | g.214743.CDS.2977 | -
EDA: 2-dehydro-3-deoxy-phosphogluconate aldolase | 2-Dehydro-3-deoxy-D-gluconate 6-phosphate => Glyceraldehyde 3-phosphate + Pyruvate | cytosol | 4.1.2.14 | - | -
GND: Phosphogluconate Dehydrogenase | 6-Phospho-D-gluconate + NADP+ => CO2 + NADPH + D-ribulose 5-phosphate(2-) | cytosol | 1.1.1.351, 1.1.1.44 | g.214743.CDS.4752 | -
RPE: Ribulose 5-Phosphate 3-Epimerase | D-ribulose 5-phosphate(2-) <=> D-xylulose 5-phosphate(2-) | cytosol | 5.1.3.1 | (g.214743.CDS.3951 or g.214743.CDS.1709) or g.214743.CDS.3225 | -
XU5PG3PL: D-Xylulose 5-phosphate D-glyceraldehyde-3-phosphate-lyase | phosphate + D-xylulose 5-phosphate(2-) => Acetyl phosphate + Glyceraldehyde 3-phosphate + H2O | cytosol | 4.1.2.22 | g.214743.CDS.301 | -
RPI: Ribose-5-Phosphate Isomerase | alpha-D-Ribose 5-phosphate <=> D-ribulose 5-phosphate(2-) | cytosol | 5.3.1.6 | g.214743.CDS.622 | -
GND2: phosphogluconate dehydrogenase, NAD-dependent | 6-Phospho-D-gluconate + NAD+ => CO2 + NADH + D-ribulose 5-phosphate(2-) | cytosol | - | g.214743.CDS.4752 | -
GLCDe: Glucose dehydrogenase (ubiquinone-8 as acceptor) | D-glucose [extracellular space] + H2O [extracellular space] + Ubiquinone-8 [cytosol] => D-gluconate [extracellular space] + H+ [extracellular space] + Ubiquinol-8 [cytosol] | several | - | - | -
GNK: gluconokinase | ATP + D-gluconate => 6-Phospho-D-gluconate + ADP + H+ | cytosol | 2.7.1.12 | g.214743.CDS.584 or g.214743.CDS.584 | -
RBK: Ribokinase | ATP + D-ribose => ADP + H+ + alpha-D-Ribose 5-phosphate | cytosol | 2.7.1.15 | - | -
PRPPS: Phosphoribosylpyrophosphate Synthetase | ATP + alpha-D-Ribose 5-phosphate <=> AMP + H+ + 5-Phospho-alpha-D-ribose 1-diphosphate | cytosol | 2.7.6.1 | g.214743.CDS.3192 | -
RBK_D: D-Ribulokinase | ATP + D-ribulose => ADP + H+ + D-ribulose 5-phosphate(2-) | cytosol | 2.7.1.47 | g.214743.CDS.4274 | -
XYLK: Xylulokinase | ATP + D-xylulose => ADP + H+ + D-xylulose 5-phosphate(2-) | cytosol | 2.7.1.17 | g.214743.CDS.2389 | -